DNA damage response > nucleotide excision repair (NER) > XPF-ERCC1 DNA repair endonuclease complex > scaffolding component ERCC1
Ceratophyllum demersum, MapMan bin assignment (PLAZA 5.0)

Identifier: 14.6.4.2
Parent bin: DNA damage response > nucleotide excision repair (NER) > XPF-ERCC1 DNA repair endonuclease complex

Genes assigned to this bin (1):
- CDE11G1040
